EMBL GEMs Streptomyces radiopugnans CGMCC 4 3519: Butanoate metabolism
Organism: Streptomyces radiopugnans CGMCC 4 3519
3 reactions and 6 genes.
The model file names no subsystems; reactions are grouped by the subsystem or pathway that their identifiers have in BiGG, VMH, KEGG or MetaCyc, so a group may be only a fragment of its pathway.

- NAD+ + R R 2 3 Butanediol ⇌ H+ + NADH + R Acetoin in the cytosol. R R  butanediol dehydrogenase (EC 1.1.1.4), encoded by WP_093656349.1.
- NAD+ + R Acetoin → H+ + NADH + Diacetyl in the cytosol. Acetoin dehydrogenase (EC 1.1.1.303), encoded by WP_093660009.1.
- CO2 + H2O ⇌ H+ + Bicarbonate in the cytosol. HCO3 equilibration reaction (EC 4.2.1.1), encoded by WP_093654928.1 or WP_093657471.1 or WP_093657927.1 or WP_093662440.1 (can also be spontaneous).